KIAA0513
Organism: Homo sapiens
Evidence: text mining, prediction, high-throughput screens or automatic expansion of pathway diagrams; not curated as such by hand
Identifier: O60268
Protein name: Uncharacterized protein KIAA0513

Text-mined or predicted regulation:
1. E2F4 (Transcription factor E2F4) regulates transcription of KIAA0513 [HTRIdb, PAZAR, DoRothEA confidence D; PMID 17531812]
2. ESR1 (Estrogen receptor) regulates transcription of KIAA0513 [HTRIdb, PAZAR, DoRothEA confidence D; PMID 18414489]
3. Transcription factors without a cited paper, each regulates transcription of KIAA0513: BACH1, BHLHE22, CREB3, CUX1, E2F6, GFI1B, KLF6, MAX, MEIS1, NEUROD1, NFE2, NFE2L2, NR2F1, PGR, PRDM1, SREBF1, TCF3, TERF1, THAP1, ZEB2, ZNF318 [ReMap, DoRothEA confidence D]; CEBPA, E2F1, EGR1, ETS1, FOXA1, FOXP1, GATA2, GATA3, PRDM14, SPI1, STAT1, TFAP2C [PAZAR, DoRothEA confidence D]; CTCF [ENCODE-distal, PAZAR, DoRothEA confidence D]; FOS [HOCOMOCO, PAZAR, DoRothEA confidence C]; PBX2, PKNOX1 [HOCOMOCO, ReMap, DoRothEA confidence C]; USF1 [ENCODE-proximal]; ZNF263 [PAZAR, ReMap, DoRothEA confidence B]